Tricarboxylic acid cycle in Cryobacterium cryoconiti

Class: Carbohydrate metabolism. Proteins placed by automatic annotation (unreviewed entries).

Sub-pathway: succinyl-CoA from 2-oxoglutarate (dehydrogenase route)
Step 1 of 1: dihydrolipoyllysine-residue succinyltransferase (EC 2.3.1.61); oxoglutarate dehydrogenase (succinyl-transferring) (EC 1.2.4.2). Genes: E3T49_06450 (A0A4Y8JV13)
  N(6)-[(R)-dihydrolipoyl]-L-lysyl-[protein] + succinyl-CoA = N(6)-[(R)-S(8)-succinyldihydrolipoyl]-L-lysyl-[protein] + CoA [RHEA:15213]
  N(6)-[(R)-lipoyl]-L-lysyl-[protein] + 2-oxoglutarate + H(+) = N(6)-[(R)-S(8)-succinyldihydrolipoyl]-L-lysyl-[protein] + CO2 [RHEA:12188]

Sub-pathway: succinate from succinyl-CoA (ligase route)
Step 1 of 1: succinate--CoA ligase (ADP-forming) (EC 6.2.1.5); succinate--CoA ligase (GDP-forming) (EC 6.2.1.4). Genes: sucD (E3T49_04340, A0A4Y8JXI3), sucC (E3T49_04345, A0A4Y8JYZ7)
  succinate + ATP + CoA = succinyl-CoA + ADP + phosphate [RHEA:17661]
  GTP + succinate + CoA = succinyl-CoA + GDP + phosphate [RHEA:22120]

Sub-pathway: fumarate from succinate (eukaryal route)
Step 1 of 1: succinate dehydrogenase (EC 1.3.5.1). Genes: E3T49_10170 (A0A4Y8JSW4)
  a quinone + succinate = fumarate + a quinol [RHEA:40523]

Sub-pathway: (S)-malate from fumarate
Step 1 of 1: fumarate hydratase (EC 4.2.1.2). Genes: fumC (E3T49_11775, A0A4Y8JV74)
  (S)-malate = fumarate + H2O [RHEA:12460]

Sub-pathway: oxaloacetate from (S)-malate (quinone route)
Step 1 of 1: malate dehydrogenase (quinone) (EC 1.1.5.4). Genes: mqo (E3T49_12435, A0A4Y8JUV1)
  (S)-malate + a quinone = a quinol + oxaloacetate [RHEA:46012]

Sub-pathway: isocitrate from oxaloacetate
Step 1 of 2: citrate synthase (unknown stereospecificity) (EC 2.3.3.16); citrate (Si)-synthase (EC 2.3.3.1). Genes: E3T49_15160 (A0A4Y8JS13), E3T49_06570 (A0A4Y8JW62)
  oxaloacetate + acetyl-CoA + H2O = citrate + CoA + H(+) [RHEA:16845]
Step 2 of 2: aconitate hydratase (EC 4.2.1.3). Genes: E3T49_12595 (A0A4Y8JRU0)
  citrate = D-threo-isocitrate [RHEA:10336]
